Organism: Deinococcus hopiensis KR-140. Proteins placed by automatic annotation (unreviewed entries).

Sub-pathway: AMP from IMP
Step 1 of 2: adenylosuccinate synthase (EC 6.3.4.4). Genes: purA (SAMN00790413_00442, A0A1W1V7Z5)
  IMP + L-aspartate + GTP = N(6)-(1,2-dicarboxyethyl)-AMP + GDP + phosphate + 2 H(+) [RHEA:15753]
Step 2 of 2: adenylosuccinate lyase (EC 4.3.2.2). Genes: SAMN00790413_01793 (A0A1W1VHY8)
  N(6)-(1,2-dicarboxyethyl)-AMP = fumarate + AMP [RHEA:16853]
  (2S)-2-[5-amino-1-(5-phospho-beta-D-ribosyl)imidazole-4-carboxamido]succinate = 5-amino-1-(5-phospho-beta-D-ribosyl)imidazole-4-carboxamide + fumarate [RHEA:23920]

Pathway: AMP biosynthesis via de novo pathway (purine metabolism) in Deinococcus hopiensis KR-140.
